L-proline biosynthesis II (from arginine) in Chlorella ohadii
Subsystem of Chlorella Ohadii GEM (fayazsoleymani/c_ohadii_GEM), a genome-scale metabolic model of Chlorella ohadii. It holds 4 reactions and 5 genes.
The model file names no subsystems; reactions are grouped by the subsystem or pathway that their identifiers have in BiGG, VMH, KEGG or MetaCyc, so a group may be only a fragment of its pathway.

1. pyrroline-5-carboxylate reductase;PCA reductase, EC 1.5.1.2
   (S)-1-pyrroline-5-carboxylate + NADH-P-OR-NOP + 2 H+ → NAD-P-OR-NOP + L-proline  (cytoplasm)
   Genes: KAI7838954.1 and KAI7843958.1

2. ornithine carbamoyltransferase;L-ornithine carbamoyltransferase;ornithine carbamoyltransferase, catabolic, EC 2.1.3.3
   carbamoyl phosphate [mitochondrion] + L-ornithine [mitochondrion] + 4.64741e-06 prot_KAI7845688.1 [0] → H+ [mitochondrion] + phosphate [mitochondrion] + L-citrulline [mitochondrion]
   Genes: KAI7841699.1

3. ornithine aminotransferase;ornithine delta-transaminase;ornithine delta-aminotransferase;ornithine-delta-aminotransferase, EC 2.6.1.13
   L-glutamate-5-semialdehyde + L-glutamate → 2-oxoglutarate + L-ornithine  (cytoplasm)
   Genes: KAI7836476.1

4. arginine deiminase, EC 3.5.3.6
   ammonium + L-citrulline → L-arginine + H2O  (cytoplasm)
   Genes: KAI7836350.1

Genes: KAI7838954.1, KAI7843958.1, KAI7841699.1, KAI7836476.1, KAI7836350.1